Chlorocyclohexane and chlorobenzene degradation - Streptomonospora litoralis
KEGG pathway strr00361
Organism: Streptomonospora litoralis (Prokaryotes > Bacteria > Actinomycetota > Streptomonospora)
Genes are placed on KEGG's reference pathway by orthology. The organism may not use every step.
Class: Metabolism > Xenobiotics biodegradation and metabolism

[Reactions]
  Benzene-1,2,4-triol => 2-Maleylacetate. Benzene-1,2,4-triol + Oxygen <=> 2-Maleylacetate (R03891, EC 1.13.11.37). Catalysed by hydroxyquinol 1,2-dioxygenase: chqB (EKD16_15900).
  2,5-Dichloro-carboxymethylenebut-2-en-4-olide => 2,5-Dichloro-4-oxohex-2-enedioate. 2,5-Dichloro-carboxymethylenebut-2-en-4-olide + H2O <=> 2,5-Dichloro-4-oxohex-2-enedioate (R06835, EC 3.1.1.45). Catalysed by carboxymethylenebutenolidase: clcD (EKD16_11370).
  Chloroacetic acid => Glycolate. Chloroacetic acid + H2O <=> Glycolate + Hydrochloric acid (R05287, EC 3.8.1.2, 3.8.1.3). Catalysed by 2-haloacid dehalogenase: hadL (EKD16_00875); haloacetate dehalogenase: EKD16_12800.
  cis-2-Chloro-4-carboxymethylenebut-2-en-1,4-olide => 2-Chloromaleylacetate. cis-2-Chloro-4-carboxymethylenebut-2-en-1,4-olide + H2O <=> 2-Chloromaleylacetate (R05511, EC 3.1.1.45). Catalysed by carboxymethylenebutenolidase: clcD.
  trans-4-Carboxymethylenebut-2-en-4-olide => 2-Maleylacetate. trans-4-Carboxymethylenebut-2-en-4-olide + H2O <=> 2-Maleylacetate (R06838, EC 3.1.1.45). Catalysed by carboxymethylenebutenolidase: clcD.
  cis-4-Carboxymethylenebut-2-en-4-olide => 2-Maleylacetate. cis-4-Carboxymethylenebut-2-en-4-olide + H2O <=> 2-Maleylacetate (R03893, EC 3.1.1.45). Catalysed by carboxymethylenebutenolidase: clcD.
  Protoanemonin => cis-Acetylacrylate. Protoanemonin + H2O <=> cis-Acetylacrylate (R05510, EC 3.1.1.45). Catalysed by carboxymethylenebutenolidase: clcD.
  2,3,5-Trichlorodienelactone => 2,3,5-Trichloromaleylacetate. 2,3,5-Trichlorodienelactone + H2O <=> 2,3,5-Trichloromaleylacetate (R09136, EC 3.1.1.45). Catalysed by carboxymethylenebutenolidase: clcD.
